DNA replication in Amycolatopsis lurida NRRL 2430

Class: Genetic information processing. Proteins placed by automatic annotation (unreviewed entries).

Member: ribonucleoside-diphosphate reductase (EC 1.17.4.1). Genes: BB31_16995 (A0A2P2FTX5), BB31_16990 (A0A2P2FTZ4)
  a 2'-deoxyribonucleoside 5'-diphosphate + [thioredoxin]-disulfide + H2O = a ribonucleoside 5'-diphosphate + [thioredoxin]-dithiol [RHEA:23252]
